Ergothioneine biosynthesis in Klenkia brasiliensis

Class: Amino-acid biosynthesis. Proteins placed by automatic annotation (unreviewed entries).

Member: glutamate--cysteine ligase (EC 6.3.2.2). Genes: egtA (SAMN05660324_0996, A0A1G7NDZ4)
  L-cysteine + L-glutamate + ATP = gamma-L-glutamyl-L-cysteine + ADP + phosphate + H(+) [RHEA:13285]
Member: L-histidine N(alpha)-methyltransferase (EC 2.1.1.44). Genes: egtD (SAMN05660324_0999, A0A1G7NFY3)
  L-histidine + 3 S-adenosyl-L-methionine = hercynine + 3 S-adenosyl-L-homocysteine + 3 H(+) [RHEA:38471]
Member: gamma-glutamyl hercynylcysteine S-oxide synthase (EC 1.14.99.50). Genes: egtB (SAMN05660324_0997, A0A1G7NDY7)
  gamma-L-glutamyl-L-cysteine + hercynine + O2 = gamma-L-glutamyl-hercynylcysteine S-oxide + H2O [RHEA:42672]
Member: gamma-glutamyl hercynylcysteine S-oxide hydrolase (EC 3.5.1.118). Genes: egtC (SAMN05660324_0998, A0A1G7NE14)
  gamma-L-glutamyl-hercynylcysteine S-oxide + H2O = S-(hercyn-2-yl)-L-cysteine S-oxide + L-glutamate [RHEA:42684]
Member: hercynylcysteine S-oxide lyase (EC 4.4.1.36). Genes: egtE (SAMN05660324_1000, A0A1G7NE74)
  S-(hercyn-2-yl)-L-cysteine S-oxide + AH2 + H(+) = ergothioneine + pyruvate + A + NH4(+) [RHEA:42688]
